# Streptomycin biosynthesis - Algibacter luteus
KEGG pathway alut00521
Organism: Algibacter luteus (Prokaryotes > Bacteria > Bacteroidota > Algibacter)
Genes are placed on KEGG's reference pathway by orthology. The organism may not use every step.
Only part of this genome's gene assignments is listed here.
Class: Metabolism > Biosynthesis of other secondary metabolites

Streptomycin is an aminocyclitol-aminoglycoside antibiotic produced by Streptomyces griseus. Streptomycin consists of aminocyclitol (streptidine), 6-deoxyhexose (streptose), and N-methyl-L-glucosamine moieties, which are formed by independent biosynthetic pathways. All of the moieties are derived from D-glucose. The streptidine moiety is synthesized via myo-inositol, which is then oxidized at C-1 and transaminated to give scyllo-inosamine. After phosphorylation, the compound is transamidinated by arginine. The same procedure is repeated at the C-3 position. The streptose moiety is made from D-glucose via a dTDP-glucose pathway. The exact biosynthetic route for the N-methyl-L-glucosamine moiety is unknown, though the biosynthetic gene cluster have been proposed.

## dTDP-L-Rha biosynthesis, Glc-1P => dTDP-L-Rha (module M00793, complete in this genome)
(1) D-Glucose 1-phosphate => dTDP-glucose. dTTP + D-Glucose 1-phosphate <=> Diphosphate + dTDP-glucose (R02328, EC 2.7.7.24). Catalysed by glucose-1-phosphate thymidylyltransferase: rfbA (O5O44_01640), O5O44_01835.
(2) dTDP-glucose => dTDP-4-oxo-6-deoxy-D-glucose. dTDP-glucose <=> dTDP-4-oxo-6-deoxy-D-glucose + H2O (R06513, EC 4.2.1.46). Catalysed by dTDP-glucose 4,6-dehydratase: rfbB (O5O44_01635), O5O44_01705.
(3) dTDP-4-oxo-6-deoxy-D-glucose <=> dTDP-4-dehydro-beta-L-rhamnose (R06514, EC 5.1.3.13). Catalysed by dTDP-4-dehydrorhamnose 3,5-epimerase: rfbC (O5O44_01645).
(4) dTDP-4-dehydro-beta-L-rhamnose => dTDP-L-rhamnose. dTDP-L-rhamnose + NADP+ <=> dTDP-4-dehydro-beta-L-rhamnose + NADPH + H+ (R02777, EC 1.1.1.133). Catalysed by dTDP-4-dehydrorhamnose reductase: rfbD (O5O44_01650).

## Further reactions
- D-Glucose 1-phosphate <=> D-Glucose 6-phosphate (R08639, EC 5.4.2.2). Catalysed by phosphoglucomutase: O5O44_05705, O5O44_10805.

## Modules complete in this genome
- dTDP-L-Rha biosynthesis, Glc-1P => dTDP-L-Rha (M00793)
